L-lysine biosynthesis via AAA pathway in Arcticibacterium luteifluviistationis

Class: Amino-acid biosynthesis. Proteins placed by automatic annotation (unreviewed entries).

Sub-pathway: L-lysine from L-alpha-aminoadipate (fungal route)
Step 3 of 3: saccharopine dehydrogenase (NAD(+), L-lysine-forming) (EC 1.5.1.7). Genes: DJ013_15555 (A0A2Z4GDZ1)
  L-saccharopine + NAD(+) + H2O = L-lysine + 2-oxoglutarate + NADH + H(+) [RHEA:12440]
